L-arginine biosynthesis in Nocardia bhagyanarayanae

Class: Amino-acid biosynthesis. Proteins placed by automatic annotation (unreviewed entries).

Sub-pathway: N(2)-acetyl-L-ornithine from L-glutamate
Step 1 of 4: amino-acid N-acetyltransferase (EC 2.3.1.1); glutamate N-acetyltransferase (EC 2.3.1.35). Genes: argJ (FB390_6391, A0A543EX98)
  L-glutamate + acetyl-CoA = N-acetyl-L-glutamate + CoA + H(+) [RHEA:24292]
  N(2)-acetyl-L-ornithine + L-glutamate = N-acetyl-L-glutamate + L-ornithine [RHEA:15349]
Step 2 of 4: acetylglutamate kinase (EC 2.7.2.8). Genes: argB (FB390_6392, A0A543EXA2)
  N-acetyl-L-glutamate + ATP = N-acetyl-L-glutamyl 5-phosphate + ADP [RHEA:14629]
Step 3 of 4: N-acetyl-gamma-glutamyl-phosphate reductase (EC 1.2.1.38). Genes: argC (FB390_6390, A0A543EXI7)
  N-acetyl-L-glutamate 5-semialdehyde + phosphate + NADP(+) = N-acetyl-L-glutamyl 5-phosphate + NADPH + H(+) [RHEA:21588]
Step 4 of 4: acetylornithine transaminase (EC 2.6.1.11). Genes: argD (FB390_6393, A0A543EXB6)
  N(2)-acetyl-L-ornithine + 2-oxoglutarate = N-acetyl-L-glutamate 5-semialdehyde + L-glutamate [RHEA:18049]

Sub-pathway: carbamoyl phosphate from bicarbonate
Step 1 of 1: carbamoyl-phosphate synthase (glutamine-hydrolyzing) (EC 6.3.5.5). Genes: carA (FB390_3556, A0A543FDU3)
  hydrogencarbonate + L-glutamine + 2 ATP + H2O = carbamoyl phosphate + L-glutamate + 2 ADP + phosphate + 2 H(+) [RHEA:18633]
  L-glutamine + H2O = L-glutamate + NH4(+) [RHEA:15889]
Step 1 of 1: carbamoyl-phosphate synthase (glutamine-hydrolyzing) (EC 6.3.5.5); carbamoyl-phosphate synthase (ammonia) (EC 6.3.4.16). Genes: carB (FB390_3557, A0A543FDH5)
  hydrogencarbonate + L-glutamine + 2 ATP + H2O = carbamoyl phosphate + L-glutamate + 2 ADP + phosphate + 2 H(+) [RHEA:18633]
  hydrogencarbonate + NH4(+) + 2 ATP = carbamoyl phosphate + 2 ADP + phosphate + 2 H(+) [RHEA:18029]

Sub-pathway: L-arginine from L-ornithine and carbamoyl phosphate
Step 2 of 3: argininosuccinate synthase (EC 6.3.4.5). Genes: argG (FB390_6408, A0A543EXC7)
  L-citrulline + L-aspartate + ATP = 2-(N(omega)-L-arginino)succinate + AMP + diphosphate + H(+) [RHEA:10932]
Step 3 of 3: argininosuccinate lyase (EC 4.3.2.1). Genes: argH (FB390_6409, A0A543EXB3)
  2-(N(omega)-L-arginino)succinate = fumarate + L-arginine [RHEA:24020]

Not placed at a step:
Other members. Genes: argR (FB390_6395, A0A543EXD5)
